Bacillus aerophilus 232
=======================

Carbohydrate-active enzymes of this genome, by CAZy family (locus or protein name [GenBank protein]).
Taxonomy ID: 293389
Lineage: cellular organisms; Bacteria; Bacillati; Bacillota; Bacilli; Caryophanales; Bacillaceae; Bacillus; Bacillus altitudinis complex
Glycoside Hydrolases (GH) in 37 proteins; GlycosylTransferases (GT) in 36 proteins; Polysaccharide Lyases (PL) in 2 proteins; Carbohydrate Esterases (CE) in 11 proteins; Carbohydrate-Binding Modules (CBM) in 16 proteins

GH1 (8): BAE_07095 [QAR52599.1]; BAE_06645 [QAR52513.1]; BAE_07050 [QAR52591.1]; BAE_08950 [QAR52910.1]; BAE_06520 [QAR52490.1]; BAE_06980 [QAR52577.1]; BAE_16580 [QAR54344.1]; BAE_18505 [QAR54714.1]
GH3 (1): BAE_08555 [QAR52839.1]
GH4 (3): BAE_16625 [QAR54353.1]; BAE_11075 [QAR53307.1]; BAE_06350 [QAR52456.1]
GH5 (1): BAE_15700 [QAR54176.1]
GH9+CBM3 (1): BAE_15685 [QAR54173.1]
GH10 (1): BAE_15695 [QAR54175.1]
GH11 (1): BAE_17020 [QAR54427.1]
GH13 (1): BAE_11375 (TreC) [QAR53365.1]
GH16 (1): BAE_10295 [QAR53166.1]
GH23 (2): BAE_17110 [QAR54445.1]; BAE_13360 [QAR53727.1]
GH28 (1): BAE_03485 [QAR51900.1]
GH30 (1): BAE_16610 [QAR54350.1]
GH32 (1): BAE_06115 [QAR52411.1]
GH33 (1): BAE_03450 [QAR51893.1]
GH38 (1): BAE_08975 [QAR52915.1]
GH42 (1): BAE_06900 [QAR52561.1]
GH43+CBM6 (1): BAE_16615 [QAR54351.1]
GH43+CBM91 (1): BAE_17040 [QAR54431.1]
GH48 (1): BAE_15690 [QAR54174.1]
GH51 (1): BAE_01025 [QAR51455.1]
GH53 (1): BAE_06895 [QAR52560.1]
GH73 (2): BAE_04130 [QAR52028.1]; BAE_05095 [QAR52214.1]
GH105 (1): BAE_01810 [QAR51603.1]
GH126 (1): BAE_09955 [QAR53107.1]
GH171 (1): BAE_08550 [QAR52838.1]
GT1 (1): BAE_04035 [QAR52009.1]
GT2 (14): BAE_04975 [QAR52190.1]; BAE_04760 [QAR52150.1]; BAE_05185 [QAR52231.1]; BAE_11130 [QAR53317.1]; BAE_11755 [QAR53437.1]; BAE_01980 [QAR51636.1]; BAE_11185 [QAR53328.1]; BAE_03935 [QAR51989.1]; BAE_03950 [QAR51992.1]; BAE_05865 [QAR52363.1]; BAE_17355 [QAR54492.1]; BAE_09970 [QAR53110.1]; BAE_06090 [QAR52406.1]; BAE_06045 [QAR52397.1]
GT4 (5): BAE_03955 [QAR51993.1]; BAE_05000 [QAR52195.1]; BAE_04970 [QAR52189.1]; BAE_17785 (BshA) [QAR54573.1]; BAE_03945 [QAR51991.1]
GT26 (1): BAE_05085 [QAR52212.1]
GT28 (2): BAE_17525 [QAR54525.1]; BAE_14970 (MurG) [QAR54033.1]
GT51 (4): BAE_12655 [QAR53592.1]; BAE_05815 [QAR52353.1]; BAE_17720 [QAR54561.1]; BAE_02715 [QAR51753.1]
GT119 (5): BAE_06155 [QAR52419.1]; BAE_14965 [QAR54032.1]; BAE_14775 (FtsW) [QAR53996.1]; BAE_02295 (FtsW) [QAR51673.1]; BAE_02290 [QAR51672.1]
GT122 (1): BAE_03940 [QAR51990.1]
GTnc (3): BAE_06015 [QAR52391.1]; BAE_11135 [QAR53318.1]; BAE_11125 [QAR53316.1]
PL1 (1): BAE_06405 [QAR52467.1]
PL9 (1): BAE_06330 [QAR52452.1]
CE4 (6): BAE_15765 [QAR54188.1]; BAE_11485 (PdaA) [QAR53387.1]; BAE_19435 [QAR54895.1]; BAE_19810 [QAR54961.1]; BAE_08500 (PdaB) [QAR52834.1]; BAE_04000 [QAR52002.1]
CE7 (1): BAE_09415 [QAR53000.1]
CE8 (1): BAE_16925 [QAR54408.1]
CE9 (1): BAE_04665 (NagA) [QAR52131.1]
CE12 (1): BAE_11625 [QAR53411.1]
CE14 (1): BAE_17790 (Bshb1) [QAR54574.1]
CBM50 (8): BAE_18070 [QAR54630.1]; BAE_13705 [QAR53793.1]; BAE_00615 [QAR51376.1]; BAE_19535 [QAR54911.1]; BAE_02420 [QAR51697.1]; BAE_18105 [QAR54637.1]; BAE_14385 [QAR53924.1]; BAE_00755 [QAR51403.1]
CBM50+CBM50 (2): BAE_17140 [QAR54451.1]; BAE_12340 [QAR53530.1]
CBM50+CBM50+CBM50+CBM50 (1): BAE_17225 [QAR54467.1]
CBM50+CBM50+GH18 (1): BAE_07650 [QAR52692.1]
CBM63 (1): BAE_18400 [QAR54693.1]